Organism: Larkinella punicea. Proteins placed by automatic annotation (unreviewed entries).

Sub-pathway: pyridoxine 5'-phosphate from D-erythrose 4-phosphate
Step 5 of 5: pyridoxine 5'-phosphate synthase (EC 2.6.99.2). Genes: pdxJ (DUE52_12290, A0A368JN85)
  3-amino-2-oxopropyl phosphate + 1-deoxy-D-xylulose 5-phosphate = pyridoxine 5'-phosphate + phosphate + 2 H2O + H(+) [RHEA:15265]

Pathway: pyridoxine 5'-phosphate biosynthesis (cofactor biosynthesis) in Larkinella punicea.
